Cofactor and Prosthetic Group Biosynthesis in Segniliparus rugosus ATCC BAA 974
Subsystem of EMBL GEMs Segniliparus rugosus ATCC BAA 974, a genome-scale metabolic model of Segniliparus rugosus ATCC BAA 974. It holds 112 reactions and 96 genes.
The model file names no subsystems; reactions are grouped by the subsystem or pathway that their identifiers have in BiGG, VMH, KEGG or MetaCyc, so a group may be only a fragment of its pathway.

1. 4-amino-4-deoxychorismate synthase, EC 2.6.1.85
   Chorismate + L-Glutamine => 4-amino-4-deoxychorismate + L-Glutamate  (cytosol)
   Genes: WP_007469515.1 and WP_021030536.1

2. 4-aminobenzoate synthase, EC 4.1.3.38
   4-amino-4-deoxychorismate => 4-Aminobenzoate + H+ + Pyruvate  (cytosol)
   Genes: WP_007468860.1 or WP_007472360.1

3. Dihydropteroate synthase, EC 2.5.1.15
   4-Aminobenzoate + 6-hydroxymethyl-dihydropterin pyrophosphate => Dihydropteroate + Diphosphate  (cytosol)
   Genes: WP_051357272.1

4. Dihydrofolate synthase, EC 6.3.2.17
   ATP + Dihydropteroate + L-Glutamate => ADP + 7,8-Dihydrofolate + H+ + Phosphate  (cytosol)
   Genes: WP_007468778.1

5. Dihydrofolate reductase, EC 1.5.1.3
   7,8-Dihydrofolate + H+ + Nicotinamide adenine dinucleotide phosphate - reduced <=> Nicotinamide adenine dinucleotide phosphate + 5,6,7,8-Tetrahydrofolate  (cytosol)
   Genes: WP_007470712.1

6. 1-deoxy-D-xylulose 5-phosphate synthase, EC 2.2.1.7
   Glyceraldehyde 3-phosphate + H+ + Pyruvate => CO2 + 1-deoxy-D-xylulose 5-phosphate  (cytosol)

7. 1-deoxy-D-xylulose reductoisomerase, EC 1.1.1.267
   1-deoxy-D-xylulose 5-phosphate + H+ + Nicotinamide adenine dinucleotide phosphate - reduced => 2-C-methyl-D-erythritol 4-phosphate + Nicotinamide adenine dinucleotide phosphate  (cytosol)
   Genes: WP_007466989.1

8. 2-C-methyl-D-erythritol 4-phosphate cytidylyltransferase, EC 2.7.7.60
   2-C-methyl-D-erythritol 4-phosphate + CTP + H+ => 4-(cytidine 5'-diphospho)-2-C-methyl-D-erythritol + Diphosphate  (cytosol)

9. 4-(cytidine 5'-diphospho)-2-C-methyl-D-erythritol kinase, EC 2.7.1.148
   4-(cytidine 5'-diphospho)-2-C-methyl-D-erythritol + ATP => 2-phospho-4-(cytidine 5'-diphospho)-2-C-methyl-D-erythritol + ADP + H+  (cytosol)
   Genes: WP_007467522.1

10. 2-C-methyl-D-erythritol 2,4-cyclodiphosphate synthase, EC 4.6.1.12
   2-phospho-4-(cytidine 5'-diphospho)-2-C-methyl-D-erythritol => 2-C-methyl-D-erythritol 2,4-cyclodiphosphate + CMP  (cytosol)
   Genes: WP_007469771.1

11. 2C-methyl-D-erythritol 2,4 cyclodiphosphate dehydratase
   2-C-methyl-D-erythritol 2,4-cyclodiphosphate + Nicotinamide adenine dinucleotide - reduced => 1-hydroxy-2-methyl-2-(E)-butenyl 4-diphosphate + H2O + Nicotinamide adenine dinucleotide  (cytosol)
   Genes: WP_007466993.1

12. 1-hydroxy-2-methyl-2-(E)-butenyl 4-diphosphate reductase (dmpp), EC 1.17.1.2
   H+ + 1-hydroxy-2-methyl-2-(E)-butenyl 4-diphosphate + Nicotinamide adenine dinucleotide - reduced => Dimethylallyl diphosphate + H2O + Nicotinamide adenine dinucleotide  (cytosol)
   Genes: WP_007467209.1 or WP_021030710.1

13. Dimethylallyltranstransferase, EC 2.5.1.1
   Dimethylallyl diphosphate + Isopentenyl diphosphate => Geranyl diphosphate + Diphosphate  (cytosol)
   Genes: WP_007467658.1 or WP_007467990.1 or WP_007471878.1

14. Geranyltranstransferase, EC 2.5.1.10
   Geranyl diphosphate + Isopentenyl diphosphate => Farnesyl diphosphate + Diphosphate  (cytosol)
   Genes: WP_007467990.1 or WP_007470771.1 or WP_007471878.1

15. Octaprenyl pyrophosphate synthase, EC 2.5.1.90
   Farnesyl diphosphate + 5 Isopentenyl diphosphate => All-trans-Octaprenyl diphosphate + 5 Diphosphate  (cytosol)
   Genes: WP_007471878.1

16. 1,4-dihydroxy-2-naphthoate octaprenyltransferase
   1,4-Dihydroxy-2-naphthoate + All-trans-Octaprenyl diphosphate => 2-Demethylmenaquinone 8 + CO2 + H+ + Diphosphate  (cytosol)
   Genes: WP_007468873.1

17. S-adenosylmethione:2-demethylmenaquinone methyltransferase
   2-Demethylmenaquinone 8 + S-Adenosyl-L-methionine => S-Adenosyl-L-homocysteine + H+ + Menaquinone 8  (cytosol)
   Genes: WP_007468622.1 or WP_007469531.1

18. Isopentenyl-diphosphate D-isomerase, EC 5.3.3.2
   Isopentenyl diphosphate <=> Dimethylallyl diphosphate  (cytosol)
   Genes: WP_007467657.1

19. 1-hydroxy-2-methyl-2-(E)-butenyl 4-diphosphate reductase (ipdp), EC 1.17.1.2
   H+ + 1-hydroxy-2-methyl-2-(E)-butenyl 4-diphosphate + Nicotinamide adenine dinucleotide - reduced => H2O + Isopentenyl diphosphate + Nicotinamide adenine dinucleotide  (cytosol)
   Genes: WP_007467209.1 or WP_021030710.1

20. Pyridoxine 5'-phosphate synthase
   1-deoxy-D-xylulose 5-phosphate + Nicotinamide adenine dinucleotide + O-Phospho-4-hydroxy-L-threonine => CO2 + H+ + 2 H2O + Nicotinamide adenine dinucleotide - reduced + Pyridoxine 5'-phosphate + Phosphate  (cytosol)

21. Pyridoxine 5'-phosphate oxidase, EC 1.4.3.5
   O2 + Pyridoxine 5'-phosphate => Hydrogen peroxide + Pyridoxal 5'-phosphate  (cytosol)
   Genes: WP_007469167.1 or WP_021030890.1

22. D-alanine transaminase
   D-Alanine + Pyridoxal 5'-phosphate => Pyridoxamine 5'-phosphate + Pyruvate  (cytosol)

23. Hypothetical enyme, EC 3.1.3.74
   H2O + Pyridoxamine 5'-phosphate => Phosphate + Pyridoxamine  (cytosol)

24. Pyridoxal 5-phosphate phosphatase, EC 3.1.3.74
   H2O + Pyridoxal 5'-phosphate => Phosphate + Pyridoxal  (cytosol)
   Genes: WP_007469204.1

25. Pyridoxal kinase, EC 2.7.1.35
   ATP + Pyridoxal => ADP + H+ + Pyridoxal 5'-phosphate  (cytosol)

26. Pyridoxine 5-phosphate phosphatase, EC 3.1.3.74
   H2O + Pyridoxine 5'-phosphate => Phosphate + Pyridoxine  (cytosol)
   Genes: WP_007469204.1

27. Thiazole phosphate synthesis
   ATP + L-Cysteine + 1-deoxy-D-xylulose 5-phosphate + L-Tyrosine => 4-Methyl-5-(2-phosphoethyl)-thiazole + L-Alanine + AMP + CO2 + H+ + H2O + Diphosphate + 4-Hydroxy-benzyl alcohol  (cytosol)
   Genes: WP_007468297.1 or WP_021030760.1

28. Thiamine-phosphate diphosphorylase, EC 2.5.1.3
   2-Methyl-4-amino-5-hydroxymethylpyrimidine diphosphate + 4-Methyl-5-(2-phosphoethyl)-thiazole + H+ => Diphosphate + Thiamin monophosphate  (cytosol)
   Genes: WP_007468288.1

29. Thiamine-phosphate kinase, EC 2.7.4.16
   ATP + Thiamin monophosphate => ADP + Thiamine diphosphate  (cytosol)
   Genes: WP_007467847.1

30. 2-oxoglutarate decarboxylase, EC 4.1.1.71
   2-Oxoglutarate + H+ + Thiamine diphosphate => CO2 + Succinate semialdehyde-thiamin diphosphate anion  (cytosol)
   Genes: WP_021030539.1

31. 2-succinyl-6-hydroxy-2,4-cyclohexadiene 1-carboxylate synthase
   Isochorismate + Succinate semialdehyde-thiamin diphosphate anion => 2-Succinyl-6-hydroxy-2,4-cyclohexadiene-1-carboxylate + Pyruvate + Thiamine diphosphate  (cytosol)
   Genes: WP_021030539.1

32. O-succinylbenzoate-CoA synthase, EC 4.2.1.113
   2-Succinyl-6-hydroxy-2,4-cyclohexadiene-1-carboxylate => H2O + O-Succinylbenzoate  (cytosol)
   Genes: WP_007467433.1

33. O-succinylbenzoate-CoA ligase, EC 6.2.1.26
   ATP + Coenzyme A + O-Succinylbenzoate => AMP + Diphosphate + O-Succinylbenzoyl-CoA  (cytosol)
   Genes: WP_007470070.1 or WP_051357458.1

34. Naphthoate synthase, EC 4.1.3.36
   O-Succinylbenzoyl-CoA => Coenzyme A + 1,4-Dihydroxy-2-naphthoate  (cytosol)
   Genes: WP_007471819.1

35. Glutamyl-tRNA synthetase, EC 6.1.1.24
   ATP + L-Glutamate + TRNA (Glu) => AMP + L-Glutamyl-tRNA(Glu) + Diphosphate  (cytosol)
   Genes: WP_021030634.1

36. Glutamyl-tRNA reductase, EC 1.2.1.70
   L-Glutamyl-tRNA(Glu) + H+ + Nicotinamide adenine dinucleotide phosphate - reduced => L-Glutamate 1-semialdehyde + Nicotinamide adenine dinucleotide phosphate + TRNA (Glu)  (cytosol)
   Genes: WP_007468958.1

37. Glutamate-1-semialdehyde aminotransferase, EC 5.4.3.8
   L-Glutamate 1-semialdehyde <=> 5-Amino-4-oxopentanoate  (cytosol)
   Genes: WP_007468863.1

38. Porphobilinogen synthase, EC 4.2.1.24
   2 5-Amino-4-oxopentanoate => H+ + 2 H2O + Porphobilinogen  (cytosol)
   Genes: WP_021030900.1

39. Hydroxymethylbilane synthase, EC 4.3.1.8
   H2O + 4 Porphobilinogen => Hydroxymethylbilane + 4 Ammonium  (cytosol)
   Genes: WP_007468957.1

40. Uroporphyrinogen-III synthase, EC 4.2.1.75
   Hydroxymethylbilane => H2O + Uroporphyrinogen III  (cytosol)
   Genes: WP_021030901.1

41. Uroporphyrinogen methyltransferase, EC 2.1.1.107
   2 S-Adenosyl-L-methionine + Uroporphyrinogen III => 2 S-Adenosyl-L-homocysteine + Dihydrosirohydrochlorin + H+  (cytosol)
   Genes: WP_007470968.1

42. Sirohydrochlorin dehydrogenase (NAD), EC 1.3.1.76
   Dihydrosirohydrochlorin + Nicotinamide adenine dinucleotide => H+ + Nicotinamide adenine dinucleotide - reduced + Sirohydrochlorin  (cytosol)
   Genes: WP_007470968.1

43. Sirohydrochlorin ferrochelatase, EC 4.99.1.4
   Fe2+ + Sirohydrochlorin => 3 H+ + Siroheme  (cytosol)
   Genes: WP_007470968.1

44. SHCHD3
   Dihydrosirohydrochlorin + Nicotinamide adenine dinucleotide => H+ + Nicotinamide adenine dinucleotide - reduced + Sirohydrochlorin 2  (cytosol)
   Genes: WP_007470968.1

45. Uroporphyrinogen decarboxylase (uroporphyrinogen III), EC 4.1.1.37
   4 H+ + Uroporphyrinogen III => 4 CO2 + Coproporphyrinogen III  (cytosol)
   Genes: WP_021030362.1

46. Coproporphyrinogen oxidase (O2 required), EC 1.3.3.3
   Coproporphyrinogen III + 2 H+ + O2 => 2 CO2 + 2 H2O + Protoporphyrinogen IX  (cytosol)
   Genes: WP_007471071.1

47. Protoporphyrinogen oxidase (aerobic), EC 1.3.3.4
   1.5 O2 + Protoporphyrinogen IX => 3 H2O + Protoporphyrin  (cytosol)
   Genes: WP_007467263.1 or WP_040584714.1

48. Ferrochelatase, EC 4.99.1.1
   Fe2+ + Protoporphyrin => 2 H+ + Protoheme  (cytosol)
   Genes: WP_007466585.1

49. O-Phospho-4-hydroxy-L-threonine:2-oxoglutarate aminotransferase, EC 2.6.1.52
   L-Glutamate + 2-Oxo-3-hydroxy-4-phosphobutanoate <=> 2-Oxoglutarate + O-Phospho-4-hydroxy-L-threonine  (cytosol)
   Genes: WP_040584602.1

50. 4-Hydroxy-L-threonine synthase, EC 4.2.3.1
   H2O + O-Phospho-4-hydroxy-L-threonine => 4-Hydroxy-L-threonine + Phosphate  (cytosol)
   Genes: WP_007467252.1

51. 4-Hydroxy-L-threonine kinase, EC 2.7.1
   4-Hydroxy-L-threonine + ATP => ADP + H+ + O-Phospho-4-hydroxy-L-threonine  (cytosol)

52. 5-amino-6-(5-phosphoribosylamino)uracil reductase, EC 1.1.1.193
   5-Amino-6-(5'-phosphoribosylamino)uracil + H+ + Nicotinamide adenine dinucleotide phosphate - reduced => 5-Amino-6-(5'-phosphoribitylamino)uracil + Nicotinamide adenine dinucleotide phosphate  (cytosol)

53. Pyrimidine phosphatase, EC 3.1.3.-
   5-Amino-6-(5'-phosphoribitylamino)uracil + H2O => 4-(1-D-Ribitylamino)-5-aminouracil + Phosphate  (cytosol)

54. Riboflavin synthase, EC 2.5.1.78
   4-(1-D-Ribitylamino)-5-aminouracil + 3,4-dihydroxy-2-butanone 4-phosphate => 6,7-Dimethyl-8-(1-D-ribityl)lumazine + 2 H2O + Phosphate  (cytosol)
   Genes: WP_007471614.1 and WP_021029987.1

55. Riboflavin synthase, EC 2.5.1.9
   2 6,7-Dimethyl-8-(1-D-ribityl)lumazine => 4-(1-D-Ribitylamino)-5-aminouracil + Riboflavin  (cytosol)
   Genes: WP_007471614.1 and WP_021029987.1

56. Riboflavin kinase, EC 2.7.1.26
   ATP + Riboflavin => ADP + FMN + H+  (cytosol)
   Genes: WP_007470687.1

57. FMN adenylyltransferase, EC 2.7.7.2
   ATP + FMN + H+ => Flavin adenine dinucleotide oxidized + Diphosphate  (cytosol)
   Genes: WP_007470687.1

58. FMN reductase, EC 1.5.1.42
   FMN + H+ + Nicotinamide adenine dinucleotide - reduced => Reduced FMN + Nicotinamide adenine dinucleotide  (cytosol)
   Genes: WP_007469297.1 or WP_007471662.1

59. FMN reductase, EC 1.5.1.39
   FMN + H+ + Nicotinamide adenine dinucleotide phosphate - reduced => Reduced FMN + Nicotinamide adenine dinucleotide phosphate  (cytosol)
   Genes: WP_007469297.1

60. Aspartate 1-decarboxylase, EC 4.1.1.15
   L-Aspartate + H+ => Beta-Alanine + CO2  (cytosol)
   Genes: WP_007466802.1

61. Pantothenate synthase, EC 6.3.2.1
   Beta-Alanine + ATP + (R)-Pantoate => AMP + H+ + (R)-Pantothenate + Diphosphate  (cytosol)
   Genes: WP_007469751.1

62. Pantothenate kinase, EC 2.7.1.33
   ATP + (R)-Pantothenate => D-4'-Phosphopantothenate + ADP + H+  (cytosol)
   Genes: WP_007471517.1 or WP_021030157.1

63. Phosphopantothenate-cysteine ligase, EC 6.3.2.5
   D-4'-Phosphopantothenate + CTP + L-Cysteine => N-((R)-4-Phosphopantothenoyl)-L-cysteine + CMP + H+ + Diphosphate  (cytosol)
   Genes: WP_007466949.1

64. Phosphopantothenoylcysteine decarboxylase, EC 4.1.1.36
   N-((R)-4-Phosphopantothenoyl)-L-cysteine + H+ => CO2 + Pantetheine 4'-phosphate  (cytosol)
   Genes: WP_007466949.1

65. Pantetheine-phosphate adenylyltransferase, EC 2.7.7.3
   ATP + H+ + Pantetheine 4'-phosphate => Dephospho-CoA + Diphosphate  (cytosol)
   Genes: WP_007471911.1

66. Dephospho-CoA kinase, EC 2.7.1.24
   ATP + Dephospho-CoA => ADP + Coenzyme A + H+  (cytosol)

67. L-aspartate oxidase, EC 1.5.99
   L-Aspartate + Fumarate => H+ + Iminoaspartate + Succinate  (cytosol)

68. Quinolinate synthase, EC 2.5.1.72
   Dihydroxyacetone phosphate + Iminoaspartate => 2 H2O + Phosphate + Quinolinate  (cytosol)
   Genes: WP_040585849.1

69. Nicotinate-nucleotide diphosphorylase (carboxylating), EC 2.4.2.19
   2 H+ + 5-Phospho-alpha-D-ribose 1-diphosphate + Quinolinate => CO2 + Nicotinate D-ribonucleotide + Diphosphate  (cytosol)
   Genes: WP_007467300.1

70. Biotin synthase (ala-L producing)
   L-Cysteine + Dethiobiotin => L-Alanine + Biotin + 2 H+  (cytosol)
   Genes: WP_007467292.1

71. Biotin synthase, EC 2.8.1.6
   Dethiobiotin + 2 Sulfur <=> Biotin + Hydrogen sulfide  (cytosol)
   Genes: WP_007467292.1

72. Cyclic pyranopterin monophosphate synthase, EC 4.1.99.18
   GTP + H2O => Cyclic pyranopterin monophosphate + Diphosphate  (cytosol)
   Genes: WP_007472040.1 and WP_021029904.1

73. Molybdopterin synthase
   Cyclic pyranopterin monophosphate + Cu2+ + 2 MoaD Protein with thiocarboxylate => 5 H+ + 2 MoaD Protein with carboxylate + Molybdopterin  (cytosol)

74. Molybdopterin synthase sulfurylase
   ATP + H+ + MoaD Protein with carboxylate => MoaD Protein with bound AMP + Diphosphate  (cytosol)

75. MoaD sulfuration (nadh, assumed)
   IscS with bound sulfur + MoaD Protein with bound AMP + Nicotinamide adenine dinucleotide - reduced => AMP + IscS sulfur acceptor protein + MoaD Protein with thiocarboxylate + Nicotinamide adenine dinucleotide  (cytosol)

76. ISC Cysteine desulfuration
   L-Cysteine + IscS sulfur acceptor protein => L-Alanine + IscS with bound sulfur  (cytosol)
   Genes: WP_021030931.1

77. Molybdopterin adenylyltransferase, EC 2.7.7.75
   ATP + H+ + Molybdopterin => Adenylated molybdopterin + Diphosphate  (cytosol)
   Genes: WP_021029901.1

78. Bis-molybdenum cofactor synthase
   Molybdenum cofactor + Adenylated molybdopterin => AMP + Bis-molybdenum cofactor + Cu2+  (cytosol)
   Genes: WP_007469667.1 or WP_007469862.1

79. Bis-molybdopterin guanine dinucleotide synthase (single GDP)
   Bis-molybdenum cofactor + GTP + H+ => Bis-molybdopterin mono-guanine dinucleotide + Diphosphate  (cytosol)
   Genes: WP_007468772.1

80. Bis-molybdopterin guanine dinucleotide synthase
   Bis-molybdopterin mono-guanine dinucleotide + GTP + H+ => Bis-molybdopterin guanine dinucleotide + Diphosphate  (cytosol)
   Genes: WP_007468772.1

81. Molybdenum cofactor synthase
   2 H+ + Molybdate + Adenylated molybdopterin => AMP + Cu2+ + H2O + Molybdenum cofactor  (cytosol)
   Genes: WP_007469667.1 or WP_007469862.1

82. 3,4-Dihydroxy-2-butanone-4-phosphate synthase, EC 4.1.99.12
   D-Ribulose 5-phosphate => 3,4-dihydroxy-2-butanone 4-phosphate + Formate + H+  (cytosol)

83. Erythrose 4-phosphate dehydrogenase, EC 1.2.1.72
   D-Erythrose 4-phosphate + H2O + Nicotinamide adenine dinucleotide <=> 4-Phospho-D-erythronate + 2 H+ + Nicotinamide adenine dinucleotide - reduced  (cytosol)

84. Erythronate 4-phosphate (4per) dehydrogenase, EC 1.1.1.290
   4-Phospho-D-erythronate + Nicotinamide adenine dinucleotide <=> H+ + Nicotinamide adenine dinucleotide - reduced + 2-Oxo-3-hydroxy-4-phosphobutanoate  (cytosol)

85. FAD reductase, EC 1.5.1.45
   Flavin adenine dinucleotide oxidized + H+ + Nicotinamide adenine dinucleotide - reduced => Flavin adenine dinucleotide reduced + Nicotinamide adenine dinucleotide  (cytosol)
   Genes: WP_007472030.1

86. Glutathione oxidoreductase, EC 1.8.1.7
   Oxidized glutathione + H+ + Nicotinamide adenine dinucleotide phosphate - reduced <=> 2 Reduced glutathione + Nicotinamide adenine dinucleotide phosphate  (cytosol)
   Genes: WP_007472238.1

87. GTP cyclohydrolase I, EC 3.5.4.16
   GTP + H2O => 2-Amino-4-hydroxy-6-(erythro-1,2,3-trihydroxypropyl)dihydropteridine triphosphate + Formate + H+  (cytosol)
   Genes: WP_007469737.1 or WP_084206697.1

88. Dihydroneopterin triphosphate pyrophosphatase, EC 3.6.1.67
   2-Amino-4-hydroxy-6-(erythro-1,2,3-trihydroxypropyl)dihydropteridine triphosphate + H2O => Dihydroneopterin monophosphate + H+ + Diphosphate  (cytosol)
   Genes: WP_007469985.1 or WP_007471921.1 or WP_007472420.1 or WP_040584610.1

89. Dihydroneopterin monophosphate dephosphorylase, EC 3.6.1.-
   Dihydroneopterin monophosphate + H2O => Dihydroneopterin + Phosphate  (cytosol)
   Genes: WP_007471921.1 or WP_021030725.1 or WP_040584610.1

90. Dihydroneopterin aldolase reversible, EC 4.1.2.25
   Dihydroneopterin <=> 6-hydroxymethyl dihydropterin + Glycolaldehyde  (cytosol)
   Genes: WP_021030153.1

91. 6-hydroxymethyl-dihydropterin pyrophosphokinase, EC 2.7.6.3
   6-hydroxymethyl dihydropterin + ATP => 6-hydroxymethyl-dihydropterin pyrophosphate + AMP + H+  (cytosol)

92. GTP diphosphokinase, EC 2.7.6.5
   ATP + GTP => AMP + Guanosine 3'-diphosphate 5'-triphosphate + H+  (cytosol)
   Genes: WP_007468058.1 or WP_021030421.1 or WP_021030548.1

93. Guanosine-5'-triphosphate,3'-diphosphate diphosphatase, EC 3.6.1.40
   Guanosine 3'-diphosphate 5'-triphosphate + H2O => H+ + Phosphate + Guanosine 3',5'-bis(diphosphate)  (cytosol)
   Genes: WP_007471342.1

94. Guanosine-3',5'-bis(diphosphate) 3'-diphosphatase, EC 3.1.7.2
   H2O + Guanosine 3',5'-bis(diphosphate) => GDP + Diphosphate  (cytosol)

95. Hydroxymethylpyrimidine kinase (ATP), EC 2.7.1.49
   4-Amino-5-hydroxymethyl-2-methylpyrimidine + ATP => 4-Amino-2-methyl-5-phosphomethylpyrimidine + ADP + H+  (cytosol)
   Genes: WP_007468308.1

96. Phosphomethylpyrimidine kinase, EC 2.7.4.7
   4-Amino-2-methyl-5-phosphomethylpyrimidine + ATP => 2-Methyl-4-amino-5-hydroxymethylpyrimidine diphosphate + ADP  (cytosol)
   Genes: WP_007468308.1

97. Isochorismate synthase, EC 5.4.4.2
   Chorismate <=> Isochorismate  (cytosol)

98. Isochorismatase, EC 3.3.2.1
   H2O + Isochorismate => 2,3-Dihydro-2,3-dihydroxybenzoate + Pyruvate  (cytosol)
   Genes: WP_007466983.1

99. 2,3-dihydro-2,3-dihydroxybenzoate dehydrogenase, EC 1.3.1.28
   2,3-Dihydro-2,3-dihydroxybenzoate + Nicotinamide adenine dinucleotide <=> 2,3-Dihydroxybenzoate + H+ + Nicotinamide adenine dinucleotide - reduced  (cytosol)
   Genes: WP_007466981.1

100. 2,3-dihydroxybenzoate adenylate synthase, EC 2.7.7.58
   2,3-Dihydroxybenzoate + ATP + H+ => (2,3-Dihydroxybenzoyl)adenylate + Diphosphate  (cytosol)

101. Enterochelin synthase
   3 (2,3-Dihydroxybenzoyl)adenylate + 3 L-seryl-AMP => 6 AMP + Enterochelin + 9 H+  (cytosol)
   Genes: WP_007469209.1 or WP_040586230.1

102. 3-methyl-2-oxobutanoate hydroxymethyltransferase, EC 2.1.2.11
   3-Methyl-2-oxobutanoate + H2O + 5,10-Methylenetetrahydrofolate => 2-Dehydropantoate + 5,6,7,8-Tetrahydrofolate  (cytosol)
   Genes: WP_007469917.1

103. 2-dehydropantoate 2-reductase, EC 1.1.1.169
   2-Dehydropantoate + H+ + Nicotinamide adenine dinucleotide phosphate - reduced => Nicotinamide adenine dinucleotide phosphate + (R)-Pantoate  (cytosol)

104. NAD diphosphatase, EC 3.6.1.9
   H2O + Nicotinamide adenine dinucleotide => AMP + 2 H+ + NMN  (cytosol)
   Genes: WP_007469038.1 or WP_021030228.1

105. Nicotinamide-nucleotide adenylyltransferase, EC 2.7.7.18
   ATP + H+ + NMN => Nicotinamide adenine dinucleotide + Diphosphate  (cytosol)

106. NMN nucleosidase, EC 3.2.2.14
   H2O + NMN => H+ + Nicotinamide + Alpha-D-Ribose 5-phosphate  (cytosol)

107. Nicotinamidase, EC 3.5.1.19
   H2O + Nicotinamide => Nicotinate + Ammonium  (cytosol)
   Genes: WP_007471053.1

108. Nicotinic acid mononucleotide pyrophosphorylase, EC 6.3.4.21
   ATP + H2O + Nicotinate + 5-Phospho-alpha-D-ribose 1-diphosphate => ADP + Nicotinate D-ribonucleotide + Phosphate + Diphosphate  (cytosol)
   Genes: WP_021030445.1

109. NAD kinase, EC 2.7.1.23
   ATP + Nicotinamide adenine dinucleotide => ADP + H+ + Nicotinamide adenine dinucleotide phosphate  (cytosol)
   Genes: WP_007469053.1

110. NAD synthase (nh3), EC 6.3.1.5
   ATP + Deamino-NAD+ + Ammonium => AMP + H+ + Nicotinamide adenine dinucleotide + Diphosphate  (cytosol)
   Genes: WP_007468394.1

111. Ribosylnicotinamide kinase, EC 2.7.1.22
   ATP + N Ribosylnicotinamide C11H15N2O5 => ADP + H+ + NMN  (cytosol)
   Genes: WP_007470722.1

112. (L-seryl)adenylate synthase
   ATP + H+ + L-Serine <=> Diphosphate + L-seryl-AMP  (cytosol)
   Genes: WP_007467633.1